NAD(+) biosynthesis in Paenilisteria rustica

Class: Cofactor biosynthesis. Proteins placed by automatic annotation (unreviewed entries).

Sub-pathway: nicotinate D-ribonucleotide from nicotinate
Step 1 of 1: nicotinate phosphoribosyltransferase (EC 6.3.4.21). Genes: HPK16_14230 (A0A7W1T8Q0)
  5-phospho-alpha-D-ribose 1-diphosphate + nicotinate + ATP + H2O = nicotinate beta-D-ribonucleotide + ADP + phosphate + diphosphate [RHEA:36163]

Sub-pathway: deamido-NAD(+) from nicotinate D-ribonucleotide
Step 1 of 1: nicotinate-nucleotide adenylyltransferase (EC 2.7.7.18). Genes: nadD (HPK16_02575, A0A7W1T4E3)
  nicotinate beta-D-ribonucleotide + ATP + H(+) = deamido-NAD(+) + diphosphate [RHEA:22860]

Sub-pathway: NAD(+) from deamido-NAD(+) (ammonia route)
Step 1 of 1: NAD(+) synthase (EC 6.3.1.5). Genes: nadE (HPK16_14235, A0A7W1T8L6)
  deamido-NAD(+) + NH4(+) + ATP = AMP + diphosphate + NAD(+) + H(+) [RHEA:21188]
